ccrgem Chondrus 1.3: L-arginine biosynthesis IV (archaebacteria)
Organism: Chondrus crispus
7 reactions and 11 genes.

reaction | equation | compartment | EC | gene rule | PMID
RXN-15007 | 2-oxoglutarate + an [L-2-aminoadipate carrier protein]-L-ornithine ⇌ an [L-2-aminoadipate carrier protein]-L-glutamate 5-semialdehyde + L-glutamate | cytosol | - | CHC_T00008340001_1 | -
RXN-15005: acetylglutamate kinase | an [L-2-aminoadipate carrier protein]-L-glutamate + ATP → an [L-2-aminoadipate carrier protein]-L-glutamate 5-phosphate + ADP | cytosol | - | argB | -
RXN-15006: N-acetyl-gamma-glutamyl-phosphate reductase | H+ + NADPH + an [L-2-aminoadipate carrier protein]-L-glutamate 5-phosphate → phosphate + an [L-2-aminoadipate carrier protein]-L-glutamate 5-semialdehyde + NADP+ | cytosol | - | (CHC_T00009278001_1) or (CHC_T00009278001) | -
CARBPSYN-RXN: carbamoyl phosphate synthase small subunit | H2O + 2 ATP + L-glutamine + hydrogencarbonate → 2 ADP + 2 H+ + phosphate + carbamoyl phosphate + L-glutamate | cytosol | - | (CHC_T00008596001_1) or (CHC_T00010056001_1) or (carA) | -
ORNCARBAMTRANSFER-RXN: Carbamoyl-phosphate:L-ornithine carbamoyltransferase | carbamoyl phosphate + L-ornithine ⇌ L-citrulline + phosphate + H+ | cytosol | - | CHC_T00005123001_1 | -
ARGSUCCINSYN-RXN: Argininosuccinate synthase (fragment) | ATP + L-aspartate + L-citrulline → L-arginino-succinate + H+ + diphosphate + AMP | cytosol | - | (CHC_T00010073001) or (CHC_T00010073001_1) | -
ARGSUCCINLYA-RXN: N-(L-Argininosuccinate) arginie-lyase | L-arginino-succinate ⇌ fumarate + L-arginine | cytosol | - | CHC_T00004007001_1 | -

Genes: CHC_T00005123001_1, CHC_T00004007001_1, CHC_T00008340001_1, argB, CHC_T00009278001_1, CHC_T00009278001, CHC_T00010073001, CHC_T00010073001_1, CHC_T00008596001_1, CHC_T00010056001_1, carA